Pathway: Glycerophospholipid metabolism - Steroidobacter denitrificans
KEGG pathway sdf00564
Organism: Steroidobacter denitrificans (Prokaryotes > Bacteria > other Gammaproteobacteria > Steroidobacter)
Projected from a reference pathway through KEGG orthologs, so not all of it need apply to this organism.
Class: Metabolism > Lipid metabolism

## Phosphatidylethanolamine (PE) biosynthesis, PA => PS => PE (module M00093, complete in this genome)
1. Phosphatidate => CDP-diacylglycerol. CTP + Phosphatidate <=> Diphosphate + CDP-diacylglycerol (R01799, EC 2.7.7.41). Catalysed by phosphatidate cytidylyltransferase: ACG33_09655.
2. CDP-diacylglycerol => Phosphatidylserine. CDP-diacylglycerol + L-Serine <=> CMP + Phosphatidylserine (R01800, EC 2.7.8.8). Catalysed by CDP-diacylglycerol---serine O-phosphatidyltransferase: ACG33_04180.
3. Phosphatidylserine => Phosphatidylethanolamine. Phosphatidylserine <=> Phosphatidylethanolamine + CO2 (R02055, EC 4.1.1.65). Catalysed by phosphatidylserine decarboxylase: ACG33_10400.

## Further reactions
  1,2-Diacyl-sn-glycerol => Phosphatidate. ATP + 1,2-Diacyl-sn-glycerol <=> ADP + Phosphatidate (R02240, EC 2.7.1.107). Catalysed by diacylglycerol kinase (ATP): ACG33_06170.
  sn-Glycero-3-phosphocholine => sn-Glycerol 3-phosphate + Choline. sn-Glycero-3-phosphocholine + H2O <=> Choline + sn-Glycerol 3-phosphate (R01030, EC 3.1.4.46). Catalysed by glycerophosphoryl diester phosphodiesterase: ACG33_14980.
  sn-Glycerol 3-phosphate <=> Glycerone phosphate. sn-Glycerol 3-phosphate + NAD+ <=> Glycerone phosphate + NADH + H+ (R00842, EC 1.1.1.94). Catalysed by glycerol-3-phosphate dehydrogenase (NAD(P)+): ACG33_15455.
  1-Acyl-sn-glycerol 3-phosphate => Phosphatidate. Phosphatidate + CoA <=> 1-Acyl-sn-glycerol 3-phosphate + Acyl-CoA (R02241, EC 2.3.1.51). Catalysed by 1-acyl-sn-glycerol-3-phosphate acyltransferase: ACG33_15500.
  sn-Glycerol 3-phosphate <=> Glycerone phosphate. sn-Glycerol 3-phosphate + NADP+ <=> Glycerone phosphate + NADPH + H+ (R00844, EC 1.1.1.94). Catalysed by glycerol-3-phosphate dehydrogenase (NAD(P)+): ACG33_15455.
  sn-Glycerol 3-phosphate <=> Glycerone phosphate. sn-Glycerol 3-phosphate + FAD <=> Glycerone phosphate + FADH2 (R00848, EC 1.1.5.3). Catalysed by glycerol-3-phosphate dehydrogenase: ACG33_05135.
  sn-Glycerol 3-phosphate => 1-Acyl-sn-glycerol 3-phosphate. sn-Glycerol 3-phosphate + Acyl-CoA <=> 1-Acyl-sn-glycerol 3-phosphate + CoA (R00851, EC 2.3.1.15). Catalysed by glycerol-3-phosphate O-acyltransferase: ACG33_12220.
  sn-Glycerol 3-phosphate => 1-Acyl-sn-glycerol 3-phosphate. Acyl phosphate + sn-Glycerol 3-phosphate <=> 1-Acyl-sn-glycerol 3-phosphate + Orthophosphate (R12241, EC 2.3.1.275). Catalysed by acyl phosphate:glycerol-3-phosphate acyltransferase: ACG33_03335.
  sn-Glycero-3-phosphoethanolamine => Ethanolamine + sn-Glycerol 3-phosphate. sn-Glycero-3-phosphoethanolamine + H2O <=> Ethanolamine + sn-Glycerol 3-phosphate (R01470, EC 3.1.4.46). Catalysed by glycerophosphoryl diester phosphodiesterase: ACG33_14980.
  CDP-diacylglycerol => Phosphatidylglycerophosphate. CDP-diacylglycerol + sn-Glycerol 3-phosphate <=> CMP + Phosphatidylglycerophosphate (R01801, EC 2.7.8.5). Catalysed by CDP-diacylglycerol---glycerol-3-phosphate 3-phosphatidyltransferase: ACG33_08045.
  Phosphatidylglycerophosphate => Phosphatidylglycerol. Phosphatidylglycerophosphate + H2O <=> Phosphatidylglycerol + Orthophosphate (R02029, EC 3.1.3.27). Catalysed by phosphatidylglycerophosphatase A: ACG33_10470.
  CDP-diacylglycerol + Phosphatidylglycerol => Cardiolipin. Phosphatidylglycerol + CDP-diacylglycerol <=> Cardiolipin + CMP (R02030, EC 2.7.8.41). Catalysed by cardiolipin synthase (CMP-forming): ACG33_04145.
  Phosphatidylglycerol => Cardiolipin. 2 Phosphatidylglycerol <=> Cardiolipin + Glycerol (R07390, EC 2.7.8.-). Catalysed by cardiolipin synthase A/B: ACG33_13495.
  Phosphatidylglycerol => Cardiolipin. Phosphatidylglycerol + Phosphatidylethanolamine <=> Cardiolipin + Ethanolamine (R11062, EC 2.7.8.-). Catalysed by cardiolipin synthase C: ACG33_00905.

## Modules complete in this genome
  Phosphatidylethanolamine (PE) biosynthesis, PA => PS => PE (M00093)
